MapMan bin: Multi-process regulation > Programmed Cell Death (PCD) system
Species: Eragrostis curvula
Database: MapMan bin assignment (PLAZA 5.0)
Identifier: 27.2
Parent bin: Multi-process regulation
Child terms with annotated genes: Multi-process regulation > Programmed Cell Death (PCD) system > PCD regulatory protein (LSD/LOL) (4); Multi-process regulation > Programmed Cell Death (PCD) system > PCD regulatory factor (ILP) (6); Multi-process regulation > Programmed Cell Death (PCD) system > PCD regulatory protein (CAD1) (1); Multi-process regulation > Programmed Cell Death (PCD) system > PCD regulatory protein (NSL1) (2); Multi-process regulation > Programmed Cell Death (PCD) system > LSD-interacting PCD regulatory protein (GILP) (1); Multi-process regulation > Programmed Cell Death (PCD) system > PCD suppressor (BI-1) (3); Multi-process regulation > Programmed Cell Death (PCD) system > vacuole-mediated cell death (30); Multi-process regulation > Programmed Cell Death (PCD) system > PCD suppressor (BON) (3); Multi-process regulation > Programmed Cell Death (PCD) system > PCD regulatory factor (PDCD5) (2); Multi-process regulation > Programmed Cell Death (PCD) system > CPR5-CKI signalling pathway (4)

Multi-process regulation > Programmed Cell Death (PCD) system > PCD regulatory protein (LSD/LOL) (4):
EJB05_09347, EJB05_00405, EJB05_09966, EJB05_05494

Multi-process regulation > Programmed Cell Death (PCD) system > PCD regulatory factor (ILP) (6):
EJB05_16333, EJB05_04170, EJB05_14879, EJB05_51613, EJB05_04157, EJB05_50762

Multi-process regulation > Programmed Cell Death (PCD) system > PCD regulatory protein (CAD1) (1):
EJB05_16984

Multi-process regulation > Programmed Cell Death (PCD) system > PCD regulatory protein (NSL1) (2):
EJB05_54026, EJB05_53720

Multi-process regulation > Programmed Cell Death (PCD) system > LSD-interacting PCD regulatory protein (GILP) (1):
EJB05_21535

Multi-process regulation > Programmed Cell Death (PCD) system > PCD suppressor (BI-1) (3):
EJB05_25394, EJB05_55315, EJB05_55325

Multi-process regulation > Programmed Cell Death (PCD) system > vacuole-mediated cell death (30):
EJB05_15955, EJB05_36367, EJB05_33503, EJB05_54952, EJB05_23345, EJB05_29685, EJB05_33506, EJB05_01787, EJB05_20569, EJB05_33500, EJB05_06343, EJB05_57888, EJB05_36349, EJB05_06341, EJB05_36216, EJB05_55010, EJB05_19747, EJB05_36359, EJB05_56669, EJB05_55657, EJB05_20563, EJB05_54311, EJB05_16657, EJB05_52090, EJB05_34453,
EJB05_36351, EJB05_38555, EJB05_19756, EJB05_36213, EJB05_55822

Multi-process regulation > Programmed Cell Death (PCD) system > PCD suppressor (BON) (3):
EJB05_21529, EJB05_35260, EJB05_57703

Multi-process regulation > Programmed Cell Death (PCD) system > PCD regulatory factor (PDCD5) (2):
EJB05_36595, EJB05_36593

Multi-process regulation > Programmed Cell Death (PCD) system > CPR5-CKI signalling pathway (4):
EJB05_17938 EJB05_17939 EJB05_20215 EJB05_52809
